EMBL GEMs Rickettsia amblyommatis Ac37: Inorganic Ion Transport and Metabolism
Organism: Rickettsia amblyommatis Ac37
24 reactions and 10 genes.
The model file names no subsystems; reactions are grouped by the subsystem or pathway that their identifiers have in BiGG, VMH, KEGG or MetaCyc, so a group may be only a fragment of its pathway.

- ATP [cytosol] + H2O [cytosol] + Fe-enterobactin [periplasm] -> ADP [cytosol] + Fe-enterobactin [cytosol] + H+ [cytosol] + Phosphate [cytosol]. Fe-enterobactin transport via ABC system (periplasm) (EC 3.6.3.34), no gene assigned.
- FADH2 + 2 Fe-enterobactin -> 2 Enterochelin + FAD + 2 Fe2+ + 2 H+ in the cytosol. Fe-enterobactin reduction (Fe(III)-unloading), no gene assigned.
- Fe2+ [cytosol] + H+ [periplasm] -> H+ [cytosol] + Fe2+ [periplasm]. Iron (Fe+2) transport out via proton antiport (periplasm), encoded by WP_014391607.1.
- ATP [cytosol] + H2O [cytosol] + Fe2+ [periplasm] -> ADP [cytosol] + Fe2+ [cytosol] + H+ [cytosol] + Phosphate [cytosol]. Iron (II) transport via ABC system (periplasm), encoded by WP_045799363.1.
- Enterochelin [periplasm] + H+ [periplasm] -> H+ [cytosol] + Enterochelin [extracellular space]. Enterochelin transport (secretion periplasm), encoded by WP_053350932.1.
- Potassium [cytosol] + H+ [periplasm] -> H+ [cytosol] + Potassium [periplasm]. Potassium transport out via proton antiport (periplasm), encoded by WP_053351109.1 or WP_053351133.1.
- 2 H+ [cytosol] + Magnesium [periplasm] <-> Magnesium [cytosol] + 2 H+ [periplasm]. Magnesium (Mg+2) transport in/out via proton antiport (periplasm), no gene assigned.
- Magnesium [periplasm] -> Magnesium [cytosol]. Magnesium (+2) transport in via diffusion, encoded by WP_053351090.1.
- ATP [cytosol] + H2O [cytosol] + Magnesium [periplasm] -> ADP [cytosol] + H+ [cytosol] + Magnesium [cytosol] + Phosphate [cytosol]. Magnesium (Mg+2) ABC transporter (ubtake, periplasm) (EC 3.6.3.2), encoded by WP_053351022.1.
- Sodium [cytosol] + H+ [periplasm] -> H+ [cytosol] + Sodium [periplasm]. Sodium transport out via proton antiport (cytoplasm to periplasm), encoded by WP_053351109.1.
- Ammonium [periplasm] <-> Ammonium [cytosol]. Ammonia reversible transport (periplasm), spontaneous (no gene).
- ATP [cytosol] + H2O [cytosol] + Salmochelin-S4-Fe-III [periplasm] -> ADP [cytosol] + H+ [cytosol] + Phosphate [cytosol] + Salmochelin-S4-Fe-III [cytosol]. Salmochelin S4 Fe III transport via ABC system periplasm, no gene assigned.
- FADH2 + 2 Salmochelin-S4-Fe-III -> FAD + 2 Fe2+ + 2 H+ + 2 Salmochelin-S4 in the cytosol. Salmochelin S4 Fe III reduction Fe III unloading, no gene assigned.
- H+ [periplasm] + Salmochelin-S4 [periplasm] -> H+ [cytosol] + Salmochelin-S4 [extracellular space]. Salmochelin S4 transport secretion periplasm, no gene assigned.
- Cadmium [cytosol] + H+ [periplasm] -> H+ [cytosol] + Cadmium [periplasm]. Cadmium (Cd+2) transport out via proton antiport (periplasm), encoded by WP_014391607.1.
- Cadmium [periplasm] -> Cadmium [cytosol]. Cadmium (+2) transport in via permease (no H+), no gene assigned.
- Co2+ [cytosol] + H+ [periplasm] -> H+ [cytosol] + Co2+ [periplasm]. Cobalt (Co+2) transport out via proton antiport (periplasm), encoded by WP_014391607.1.
- Co2+ [periplasm] -> Co2+ [cytosol]. Cobalt transport in via permease (no H+), encoded by WP_053351090.1.
- Mn2+ [cytosol] + H+ [periplasm] -> H+ [cytosol] + Mn2+ [periplasm]. Manganese (Mn+2) transport out via proton antiport (periplasm), encoded by WP_014391607.1.
- Mn2+ [periplasm] -> Mn2+ [cytosol]. Manganese transport in via permease (no H+), no gene assigned.
- Nickel [cytosol] + H+ [periplasm] -> H+ [cytosol] + Nickel [periplasm]. Nickle (Ni+2) transport out via proton antiport (periplasm), encoded by WP_014391607.1.
- Nickel [periplasm] -> Nickel [cytosol]. Nickel (+2) transport in via permease (no H+), encoded by WP_053351090.1.
- Zinc [cytosol] + H+ [periplasm] -> H+ [cytosol] + Zinc [periplasm]. Zinc (Zn+2) transport out via proton antiport (periplasm), encoded by WP_014391607.1.
- ATP [cytosol] + H2O [cytosol] + Zinc [periplasm] -> ADP [cytosol] + H+ [cytosol] + Phosphate [cytosol] + Zinc [cytosol]. Zinc (Zn+2) transport via ABC system (periplasm) (EC 3.6.3.5), encoded by WP_014391736.1 and WP_014392602.1 and WP_053350858.1.